Pathway: Novobiocin biosynthesis - Neokomagataea tanensis
KEGG pathway ntn00401
Organism: Neokomagataea tanensis (Prokaryotes > Bacteria > Alphaproteobacteria > Neokomagataea)
The steps and any description are KEGG's general ones. This genome's genes are matched to them by orthology.
Class: Metabolism > Biosynthesis of other secondary metabolites

Reactions
* L-Tyrosine <=> 3-(4-Hydroxyphenyl)pyruvate. L-Tyrosine + 2-Oxoglutarate <=> 3-(4-Hydroxyphenyl)pyruvate + L-Glutamate (R00734, EC 2.6.1.1, 2.6.1.57, 2.6.1.9). Catalysed by aspartate aminotransferase: D5366_10050, D5366_01480, D5366_01485; histidinol-phosphate aminotransferase: D5366_10585, D5366_09025; aromatic-amino-acid transaminase: D5366_08875.
* Prephenate => 3-(4-Hydroxyphenyl)pyruvate. Prephenate + NAD+ <=> 3-(4-Hydroxyphenyl)pyruvate + CO2 + NADH + H+ (R01728, EC 1.3.1.12). Catalysed by cyclohexadieny/prephenate dehydrogenase: D5366_10560.
